Ligand: Pag.A09G000140.1.v3.1
Organism: Populus alba x Populus glandulosa

Receptors in cell-cell communication lists:
- Pag.A15G000656.1.v3.1: listed by PlantPhoneDB; from orthologs
- Pag.B12G001031.1.v3.1: listed by PlantPhoneDB; from orthologs
- Pag.B15G000673.1.v3.1: listed by PlantPhoneDB; from orthologs